Tetrahydrofolate biosynthesis in Streptomyces niveus

Class: Cofactor biosynthesis. Proteins placed by automatic annotation (unreviewed entries).

Sub-pathway: 2-amino-4-hydroxy-6-hydroxymethyl-7,8-dihydropteridine diphosphate from 7,8-dihydroneopterin triphosphate
Step 3 of 4: dihydroneopterin aldolase (EC 4.1.2.25). Genes: BBN63_14225 (A0A1U9QSI9)
  7,8-dihydroneopterin = 6-hydroxymethyl-7,8-dihydropterin + glycolaldehyde [RHEA:10540]
Step 4 of 4: 2-amino-4-hydroxy-6-hydroxymethyldihydropteridine diphosphokinase (EC 2.7.6.3). Genes: BBN63_14230 (A0A1U9QT46)
  6-hydroxymethyl-7,8-dihydropterin + ATP = (7,8-dihydropterin-6-yl)methyl diphosphate + AMP + H(+) [RHEA:11412]

Not placed at a step:
Other members. Genes: BBN63_11030 (A0A1U9QR85)
